Type VI secretion system in Kinneretia DAIF2

Genome GCF_015624425.1 (Betaproteobacteria); 16 of 25 orthologous groups present.

- TssA, Type VI secretion system cap component TssA/VasJ/EvfE, contains ImpA_N domain (COG3515): G8A07_RS23715 (WP_195794386.1, 338 aa)
- TssB, Type VI secretion system sheath component TssB/VipA/Hcp2 (COG3516): G8A07_RS23720 (WP_195794387.1, 168 aa)
- TssC, Type VI secretion system sheath component TssC/VipB (COG3517): G8A07_RS23725 (WP_195794388.1, 499 aa)
- TssD, Type VI secretion system tube protein TssD/Hcp (COG3157): G8A07_RS23730 (WP_256441114.1, 165 aa), G8A07_RS23735 (WP_195794390.1, 165 aa)
- TssE, Type VI secretion system baseplate component TssE (COG3518): G8A07_RS23760 (WP_195794395.1, 168 aa)
- TssF, Type VI secretion system baseplate component TssF/VasA (COG3519): G8A07_RS23770 (WP_195794397.1, 627 aa)
- TssG, Type VI secretion system baseplate component TssG (COG3520): G8A07_RS23775 (WP_195794398.1, 374 aa)
- TssI, Type VI secretion system spike component VgrG/TssI (COG3501): G8A07_RS01805 (WP_195795434.1, 696 aa), G8A07_RS23800 (WP_213086198.1, 523 aa), G8A07_RS27745 (WP_213086199.1, 247 aa)
- TssJ, Type VI secretion system outer membrane lipoprotein TssJ/VasD/EvfM/SciN (COG3521): G8A07_RS23875 (WP_195794413.1, 148 aa)
- TssK, Type VI secretion system baseplate component TssK/ImpJ/VasE (COG3522): G8A07_RS23870 (WP_195794412.1, 445 aa)
- TssL, Type VI secretion system membrane component TssL/VasF/DotU (COG3455): G8A07_RS23865 (WP_195794411.1, 441 aa)
- TssM, Type VI secretion system membrane component TssM/ImcF/VasK (COG3523): G8A07_RS23860 (WP_213086200.1, 1195 aa)
- Fha1, Type VI secretion system component, contains N-terminal FHA domain (COG3456): G8A07_RS23845 (WP_195794408.1, 527 aa)
- PAAR, Type VI secretion system tip component, contains N-terminal Pro-Ala-Ala-Arg (PAAR) domain (COG4104): G8A07_RS11000 (WP_195797036.1, 99 aa)
- TagF, Type VI secretion system regulator TagF/ImpM/SciT (COG3913): G8A07_RS23855 (WP_195794410.1, 246 aa)
- TagJ, Type VI secretion system component TagJ/ImpE (COG4455): G8A07_RS23745 (WP_249937122.1, 237 aa)
Not found in this genome: TssN (COG6047), TssO (COG6048), TagO (COG6040), Tai4 (COG6045), Tsi6 (COG6042), Tsi6 (COG6043), TsiV (COG6046), Tae4 (COG6044), VasL (COG6041)
